MapMan bin: Multi-process regulation > phosphatidylinositol and inositol phosphate system > degradation > inositol-phosphate monophosphatase (IMPL)
Species: Trifolium pratense
Database: MapMan bin assignment (PLAZA 5.0)
Identifier: 27.5.2.2
Parent bin: Multi-process regulation > phosphatidylinositol and inositol phosphate system > degradation

Genes assigned to this bin (1):
- TPR.G9524
